Serine biosynthesis in Helcobacillus massiliensis UMB10441

Genome GCF_033106145.1 (Actinomycetota); 4 of 4 orthologous groups present.

- SerA, Phosphoglycerate dehydrogenase (COG0111; EC 1.1.1.95): R3I40_RS00740 (WP_239375752.1, 313 aa), R3I40_RS03460 (WP_285262067.1, 534 aa), R3I40_RS11265 (WP_285261952.1, 313 aa)
  (2R)-3-phosphoglycerate + NAD(+) = 3-phosphooxypyruvate + NADH + H(+)
- SerC, Phosphoserine aminotransferase (COG1932; EC 2.6.1.52): R3I40_RS05920 (WP_239376153.1, 376 aa)
  (1) O-phospho-L-serine + 2-oxoglutarate = 3-phosphooxypyruvate + L-glutamate. (2) 4-(phosphooxy)-L-threonine + 2-oxoglutarate = (R)-3-hydroxy-2-oxo-4-phosphooxybutanoate + L-glutamate
- SerB, Phosphoserine phosphatase (COG0560; EC 3.1.3.3): R3I40_RS04925 (WP_285261602.1, 218 aa), R3I40_RS11435 (WP_285261940.1, 740 aa)
  (1) O-phospho-L-serine + H2O = L-serine + phosphate. (2) O-phospho-D-serine + H2O = D-serine + phosphate
- GlyA, Glycine/serine hydroxymethyltransferase (COG0112; EC 2.1.2.1): R3I40_RS02285 (WP_281368059.1, 422 aa)
  (6R)-5,10-methylene-5,6,7,8-tetrahydrofolate + glycine + H2O = (6S)-5,6,7,8-tetrahydrofolate + L-serine
